A KEGG organism pathway
Organism: Pantoea ananatis PA13 (Prokaryotes > Bacteria > Enterobacteria > Pantoea)
Genes are placed on KEGG's reference pathway by orthology. The organism may not use every step.

## Genes
- PAGR_g0277: D-alanyl-D-alanine dipeptidase DdpX [K08641; EC 3.4.13.22]
- PAGR_g0591: D-alanine--D-alanine ligase [K01921; EC 6.3.2.4]
- PAGR_g3477: D-alanine--D-alanine ligase [K01921; EC 6.3.2.4]
- PAGR_g1975: alanine racemase, catabolic DadB [K01775; EC 5.1.1.1]
- PAGR_g3483: UDP-N-acetylmuramoyl-tripeptide--D-alanyl-D-alanine ligase MurF [K01929; EC 6.3.2.10]
- PAGR_g3482: phospho-N-acetylmuramoyl-pentapeptide-transferase MraY [K01000; EC 2.7.8.13]
- PAGR_g3479: undecaprenyldiphospho-muramoylpentapeptide beta-N-acetylglucosaminyltransferase MurG [K02563; EC 2.4.1.227]

This pathway is Vancomycin resistance - Pantoea ananatis PA13.
KEGG pathway paq01502
Class: Human Diseases > Drug resistance: antimicrobial
